L-phenylalanine degradation in Lodderomyces orthopsilosis Co 90-125

Class: Amino-acid degradation. Proteins placed by automatic annotation (unreviewed entries).

Sub-pathway: acetoacetate and fumarate from L-phenylalanine
Step 3 of 6: 4-hydroxyphenylpyruvate dioxygenase (EC 1.13.11.27). Genes: CORT_0B05850 (H8WZU9)
  3-(4-hydroxyphenyl)pyruvate + O2 = homogentisate + CO2 [RHEA:16189]
